Organism: Zea mays
Source: MapMan bin assignment (MapMan store resource 537)

Genes assigned to this bin (2):
- LOC100279848 (Protein CPR-5)
- LOC100502198 (uncharacterized LOC100502198)

MapMan bin: Multi-process regulation > Programmed Cell Death (PCD) system > CPR5-CKI signalling pathway > regulatory nucleoporin (CPR5)
Identifier: 27.2.7.1
Parent bin: Multi-process regulation > Programmed Cell Death (PCD) system > CPR5-CKI signalling pathway
